A KEGG organism pathway
Organism: Sulfodiicoccus acidiphilus (Prokaryotes > Archaea > Thermoproteota > Sulfodiicoccus)
The steps and any description are KEGG's general ones. This genome's genes are matched to them by orthology.

Genes:
- HS1genome_1665: hypothetical protein [K01190; EC 3.2.1.23]
- HS1genome_1661: alpha-mannosidase [K01191; EC 3.2.1.24]
- HS1genome_1702: alpha-L-fucosidase [K01206; EC 3.2.1.51]

This pathway is Other glycan degradation - Sulfodiicoccus acidiphilus.
KEGG pathway sacd00511
Class: Metabolism > Glycan biosynthesis and metabolism
